# Nucleotide metabolism > purines > phosphotransfers

Organism: Aegilops tauschii
Source: MapMan bin assignment (PLAZA 5.0)

Nucleotide metabolism > purines > phosphotransfers > adenylate kinase (7):
- AET6Gv20210000
- AET7Gv20802600
- AET2Gv21199500
- AET7Gv20784200
- AET7Gv20936200
- AET5Gv20309000
- AET4Gv20769100

Nucleotide metabolism > purines > phosphotransfers > guanylate kinase (2):
AET4Gv20465700 AET5Gv20252700

Identifier: 6.1.4
Parent bin: Nucleotide metabolism > purines
Child terms with annotated genes: Nucleotide metabolism > purines > phosphotransfers > adenylate kinase (7); Nucleotide metabolism > purines > phosphotransfers > guanylate kinase (2)
